Organism: Aspergillus pseudotamarii. Proteins placed by automatic annotation (unreviewed entries).

Other members. Genes: BDV38DRAFT_212051 (A0A5N6SC90), BDV38DRAFT_268275 (A0A5N6T6P4)

Pathway: glycerol degradation via glycerol kinase pathway (polyol metabolism) in Aspergillus pseudotamarii.
